(R)-mevalonate biosynthesis in Halorubrum halodurans

Class: Metabolic intermediate biosynthesis. Proteins placed by automatic annotation (unreviewed entries).

Sub-pathway: (R)-mevalonate from acetyl-CoA
Step 3 of 3: hydroxymethylglutaryl-CoA reductase (NADPH) (EC 1.1.1.34). Genes: DJ70_07215 (A0A256IJZ3)
  (R)-mevalonate + 2 NADP(+) + CoA = (3S)-3-hydroxy-3-methylglutaryl-CoA + 2 NADPH + 2 H(+) [RHEA:15989]
